(+)-secoisolariciresinol diglucoside biosynthesis

Organism: Trifolium pratense
Source: RedcloverCyc enzyme list, placed on PMN pathways by enzyme name (computationally predicted pathway/genome database)

Identifier: PWY-7487
Pathway class: Glycosylation; Lignan Biosynthesis
Linked pathways: (+)-secoisolariciresinol -> matairesinol biosynthesis
Expected taxonomic range: Magnoliopsida
Expected taxonomic range: Magnoliopsida
References: PMID 19779640, 20003621, 22568875, 17870138, 18248594, 1956133, 21443631, 16415215, 24429845, 12162547, 15949826, 20514607, 24678929

Summary (from the reference record of this pathway):
Secoisolariciresinol diglucoside is an lignan glucoside mainly found in flax (Linum usutatissimum) or more specifically in flax seeds [PMID 19779640]. This lignan diglucoside is associated with numerous health benefits for humans due to its influence on hormone balance, antioxidant activity and effects on the activity of certain enzymes involved in lipid and glucose metabolism [PMID 20003621]. It is also a precursor to diversified lignans, e.g. the phytoestrogen enterolactol [PMID 24429845]. Glucosylation represents one of the key modifications in the biosynthesis of secondary metabolites and is often catalyzed by UDP-glucose dependent glucosyltransferases (UGT's) [PMID 21443631] which belong to the family 1 of the superfamily of glycosyltransferases [PMID 16415215]. The genome of flax appears to host about 137 UGT's [PMID 22568875] but only comparably few have been characterized and their molecular function confirmed (see podophyllotoxin glucosides metabolism, [PMID 17870138]; sesaminol glucoside biosynthesis, [PMID 18248594, 19561332]). The (+)-secoisolariciresinol diglucoside differs from other lignan di-, and triglucosides, for instance (+)-sesaminol 2-O-β-D-gentiobioside and (+)-sesaminol 2-O-β-D-gentiotrioside (see sesaminol glucoside biosynthesis) in structure and biosynthetic genesis. Whereas the sesaminol di- and triglucoside originate from (+)-pinoresinol (see matairesinol biosynthesis) via (+)-sesamin (see sesamin biosynthesis), (+)-secoisolariciresinol diglucoside stems from the (-) enatiomer, i.e. (-)-pinoresinol of the matairesinol biosynthesis pathway. Lignans show a high diversity, their biosynthesis is often enantiomer-specific [PMID 15949826, 20514607] and even differ between the various organs of a plant [PMID 12162547]. The formation of (+)-secoisolariciresinol diglucoside is realized by the consecutive glucosylation via (+)-secoisolariciresinol monoglucoside which is catalyzed in flax by the (+)-secoisolariciresinol glucosyltransferase [PMID 24678929].

Reaction steps:
1. UDP-α-D-glucose + (+)-secoisolariciresinol => (+)-secoisolariciresinol monoglucoside + UDP + H+ (EC 2.4.1.-; RXN-15442)
   enzyme: (+)-secoisolariciresinol glucosyltransferase, encoded by TP57577_TGAC_V2_GENE16205, TP57577_TGAC_V2_GENE28107, TP57577_TGAC_V2_GENE32108
2. UDP-α-D-glucose + (+)-secoisolariciresinol monoglucoside => (+)-secoisolariciresinol diglucoside + UDP + H+ (EC 2.4.1.-; RXN-15443)
   enzyme: (+)-secoisolariciresinol monoglucoside glucosyltransferase, encoded by TP57577_TGAC_V2_GENE16205, TP57577_TGAC_V2_GENE28107, TP57577_TGAC_V2_GENE32108

Genes (3): TP57577_TGAC_V2_GENE16205, TP57577_TGAC_V2_GENE28107, TP57577_TGAC_V2_GENE32108
